Gut microbiome atlas model msp_0605, a genome-scale metabolic model of unclassified Oscillospiraceae (metagenomic species pangenome msp_0605): subsystems with one or two reactions
The model file names no subsystems; reactions are grouped by the subsystem or pathway that their identifiers have in BiGG, VMH, KEGG or MetaCyc, so a group may be only a fragment of its pathway.

1. Pyrophosphate phosphohydrolase, EC 3.6.1.1
   H2O + PPi => 2 Phosphate + 2 H+  (cytosol)
Subsystem: (aminomethyl)phosphonate degradation

1. pyruvate:NAD+ 2-oxidoreductase (CoA-acetylating), EC 1.2.4.1, 1.8.1.4, 2.3.1.12, 1.2.1.51
   NAD + CoA + Pyruvate => NADH + CO2 + Acetyl-CoA  (cytosol)
Subsystem: pyruvate fermentation to acetate and lactate I

1. Acetyl-CoA:orthophosphate acetyltransferase, EC 2.3.1.8
   Phosphate + Acetyl-CoA + H+ <=> CoA + Acetylphosphate  (cytosol)
Subsystem: Taurine and hypotaurine metabolism

1. Superoxide:superoxide oxidoreductase, EC 1.15.1.1
   2 O2- => O2 + H2O2  (cytosol)
Subsystem: superoxide radicals degradation

1. D-Glucose-1-phosphate phosphohydrolase, EC 3.1.3.10
   H2O + Glucose-1-phosphate => Phosphate + D-Glucose + H+  (cytosol)
Subsystem: glucose and glucose-1-phosphate degradation

1. L-Alanine racemase, EC 5.1.1.1
   L-Alanine <=> D-Alanine  (cytosol)
2. D-AlanineD-Alanine ligase (ADP-forming), EC 6.3.2.4
   ATP + 2 D-Alanine => ADP + Phosphate + H+ + Ala-Ala  (cytosol)
Subsystem: D-Alanine metabolism

1. GTP 7,8-8,9-dihydrolase, EC 3.5.4.16
   H2O + GTP => Formate + H+ + 7,8-Dihydroneopterin 3'-triphosphate  (cytosol)
Subsystem: superpathway of chorismate metabolism

1. L-Aspartate 1-carboxy-lyase, EC 4.1.1.11, 4.1.1.15
   L-Aspartate + H+ => CO2 + beta-Alanine  (cytosol)
2. Propanoyl-CoA:(acceptor) 2,3-oxidoreductase, EC 1.3.99.3
   Acrylyl-CoA + FADH2 => FAD + Propionyl-CoA  (cytosol)
Subsystem: beta-Alanine metabolism

1. 2-Phosphonoacetaldehyde phosphonohydrolase, EC 3.11.1.1
   H2O + Phosphonoacetaldehyde => Phosphate + Acetaldehyde  (cytosol)
2. acetyl-CoA:demethylphosphinothricin N-acetyltransferase, EC 2.3.1.-, 2.3.1.183
   Acetyl-CoA + Demethylphosphinothricin <=> CoA + N-Adpt  (cytosol)
Subsystem: Phosphonate and phosphinate metabolism

1. UDPglucose:D-glucose-6-phosphate 1-alpha-D-glucosyltransferase, EC 2.4.1.15
   UDP-glucose + D-glucose-6-phosphate <=> UDP + Trehalose 6-phosphate  (cytosol)
Subsystem: trehalose biosynthesis I

1. D-Glucose:D-fructose oxidoreductase, EC 1.1.99.28
   D-Glucose + D-Fructose => Gluconolactone + Sorbitol  (cytosol)
Subsystem: sorbitol biosynthesis II

1. Choline sulfate sulfohydrolase, EC 3.1.6.6
   H2O + Choline sulfate => Sulfate + H+ + Choline  (cytosol)
Subsystem: choline-O-sulfate degradation

1. myo-Inositol 1-phosphate phosphahydrolase, EC 3.1.3.25
   H2O + Inositol 1-phosphate => Phosphate + H+ + L-Inositol  (cytosol)
2. myo-Inositol 4-phosphate phosphahydrolase, EC 3.1.3.25
   H2O + Inositol 4-phosphate => Phosphate + H+ + L-Inositol  (cytosol)
Subsystem: Inositol phosphate metabolism

1. UDP galactose:undecaprenyl-phosphate galactose phosphotransferase, EC 2.7.8.6
   UDP-galactose + Undecaprenylphosphate <=> UMP + alpha-D-Galactosyl-diphosphoundecaprenol  (cytosol)
Subsystem: succinoglycan biosynthesis

1. D-Gluconate:NAD+ 5-oxidoreductase, EC 1.1.1.69
   NADH + H+ + 5-Dehydrogluconate => NAD + GLCN  (cytosol)
2. D-Gluconate:NADP+ 5-oxidoreductase, EC 1.1.1.69
   NADPH + H+ + 5-Dehydrogluconate => NADP + GLCN  (cytosol)
Subsystem: L-idonate degradation

1. ATP:Sedoheptulose 7-phosphate 1-phosphotransferase, EC 2.7.1.11
   ATP + Sedoheptulose7-phosphate => ADP + Sedoheptulose 1,7-bisphosphate  (cytosol)
Subsystem: sedoheptulose bisphosphate bypass

1. cis-Aconitate carboxy-lyase, EC 4.1.1.6
   H+ + cis-Aconitate => CO2 + Itaconate  (cytosol)
2. Succinyl-CoA:citramalate CoA-transferase, EC 2.8.3.7
   Succinyl-CoA + Itaconate <=> Succinate + Itaconyl-CoA  (cytosol)
Subsystem: C5-Branched dibasic acid metabolism

1. L-Aspartate-4-semialdehyde hydro-lyase (adding pyruvate and, EC 4.2.1.52
   Pyruvate + L-Aspartate4-semialdehyde => 2 H2O + H+ + Dihydrodipicolinate  (cytosol)
Subsystem: L-lysine biosynthesis I

1. O3-Acetyl-L-serine acetate-lyase (adding hydrogen sulfide), EC 2.5.1.47
   O-Acetyl-L-serine + Selenide <=> Acetate + H+ + Selenocysteine  (cytosol)
Subsystem: superpathway of seleno-compound metabolism

1. epsilon-Caprolactone lactonohydrolase, EC 3.1.1.17
   H2O + 2-Oxepanone => H+ + 6-Hydroxyhexanoate  (cytosol)
Subsystem: Caprolactam degradation

1. D-threo-2,4-diaminopentanoate:NADP+ oxidoreductase(phosphorylating), EC 1.2.1.12, 1.4.1.12
   H2O + NADP + 2,4-Diaminopentanoate <=> NADPH + NH3 + H+ + 2-Amino-4-oxopentanoate  (cytosol)
Subsystem: D-Arginine and D-ornithine metabolism

1. dTDP-4-amino-4,6-dideoxy-D-galactose:2-oxoglutarate aminotransferase, EC 2.6.1.59, 2.6.1.33
   2-Oxoglutarate + dTDP-4-amino-4,6-dideoxy-D-galactose => L-Glutamate + dTDP-4-oxo-6-deoxy-D-glucose  (cytosol)
Subsystem: enterobacterial common antigen biosynthesis

1. 3-Ketolactose galactohydrolase, EC 3.2.1.23
   H2O + 3-Ketolactose => beta-D-Glucose + 3-Keto-beta-D-galactose  (cytosol)
Subsystem: lactose degradation II

1. 3,4-Dihydroxyphenylethyleneglycol:NAD+ oxidoreductase, EC 1.1.1.1
   NADH + H+ + 3,4-Dihydroxymandelaldehyde => NAD + 3,4-Dihydroxyphenylethyleneglycol  (cytosol)
Subsystem: Tyrosine metabolism

1. beta-D-Glucosyl-2-coumarinate glucohydrolase, EC 3.2.1.21
   H2O + beta-D-Glucosyl-2-coumarinate => D-Glucose + 2-Coumarinate  (cytosol)
Subsystem: Phenylpropanoid biosynthesis

1. (R)-2,3-Dihydroxy-3-methylpentanoate hydro-lyase, EC 4.2.1.9
   2,3-Dihydroxy-3-methylvalerate => H2O + 3MOP  (cytosol)
2. 2-aceto-2-hydroxybutanoate synthase, EC 4.1.3.18
   Pyruvate + H+ + 2-Oxobutyrate => CO2 + 2-Aceto-2-hydroxybutanoate  (cytosol)
Subsystem: Valine, leucine and isoleucine biosynthesis

1. 2-Hydroxy-6-oxo-(2'-aminophenyl)-hexa-2,4-dienoate benzoylhydrolase, EC 3.7.1.-
   H2O + 2-Hydroxy-6-oxo-(2'-aminophenyl)-hexa-2,4-dienoate => H+ + Anthranilate + Oxopent-4-enoate  (cytosol)
Subsystem: Dioxin degradation

1. rxn03796, EC 2.3.1.16, 2.3.1.-
   CoA + Benzoyl acetyl-CoA => Acetyl-CoA + Benzoyl-CoA  (cytosol)
Subsystem: Ethylbenzene degradation

1. 4-(Ethylamino)-2-hydroxy-6-(isopropylamino)-1,3,5-triazine, EC 3.5.99.3
   Ethylamine + N-Isopropylammelide => H2O + H+ + Hydroxyatrazine  (cytosol)
2. 4-(ethylamino)-2-hydroxy-6-(isopropylamino)-1,3,5-triazine, EC 3.5.99.3
   H2O + 2-Chloro-4-hydroxy-6-amino-1,3,5-triazine <=> H+ + Cl- + Ammelide  (cytosol)
Subsystem: Atrazine degradation

1. UDP-N-acetyl-D-mannosamine:N-acetyl-beta-D-, EC 2.4.1.187
   UDP-N-acetyl-D-mannosamine + Undecaprenyl diphospho N-acetyl-glucosamine <=> UDP + N-Acetyl-beta-D-mannosaminyl-1,4-N-acetyl-D- glucosaminyldiphosphoundecaprenol  (cytosol)
Subsystem: poly(ribitol phosphate) wall teichoic acid biosynthesis I (B. subtilis)

1. (S)-3-Hydroxybutanoyl-CoA:NADP+ oxidoreductase, EC 1.1.1.157
   NADPH + H+ + Acetoacetyl-CoA => NADP + 3-Hydroxybutanoyl-CoA  (cytosol)
Subsystem: acetyl-CoA fermentation to butanoate II

1. FMNH2:NAD+ oxidoreductase, EC 1.5.1.29
   NADH + FMN + H+ => NAD + FMNH2  (cytosol)
2. FMNH2:NADP+ oxidoreductase, EC 1.5.1.29
   NADPH + FMN + H+ => NADP + FMNH2  (cytosol)
Subsystem: Butirosin and neomycin biosynthesis

1. 2-Hydroxy-5-methyl-cis,cis-muconic-semialdehyde formylhydrolase, EC 3.7.1.9
   H2O + 2-Hydroxy-5-methyl-cis,cis-muconic semialdehyde => Formate + H+ + 2-Hydroxy-cis-hex-2,4-dienoate  (cytosol)
Subsystem: Xylene degradation

1. sedoheptulose-7-phosphate:D-glyceraldehyde-3-phosphate, EC 2.2.1.1
   ribose-5-phosphate + Aminofructose 6-phosphate => Sedoheptulose7-phosphate + Iminoerythrose 4-phosphate  (cytosol)
Subsystem: Biosynthesis of ansamycins

1. rxn04482
   FMN + (S)-4-Hydroxymandelate => FMNH2 + 4-Hydroxybenzoylformate  (cytosol)
Subsystem: Biosynthesis of vancomycin group antibiotics

1. alcohol:NAD+ oxidoreductase, EC 1.1.1.1
   NADH + H+ + 1-Naphthaldehyde => NAD + 1-Naphthalenemethanol  (cytosol)
2. alcohol:NAD+ oxidoreductase, EC 1.1.1.1
   NADH + H+ + 2-Naphthaldehyde => NAD + (2-Naphthyl)methanol  (cytosol)
Subsystem: Naphthalene degradation

1. rxn04865, EC 1.1.1.271
   GDP-4-dehydro-D-rhamnose <=> GDP-4-keto-6-L-deoxygalactose  (cytosol)
Subsystem: colanic acid building blocks biosynthesis

1. S-adenosyl-L-methionine:sarcosine N-methyltransferase, EC 2.1.1.156, 2.1.1.157
   S-Adenosyl-L-methionine + Sarcosine => S-Adenosyl-homocysteine + H+ + Dimethylglycine  (cytosol)
Subsystem: glycine betaine biosynthesis IV (from glycine)

1. formyl-CoA:oxalate CoA-transferase, EC 2.8.3.16
   Oxalate + Formyl-CoA <=> Formate + Oxalyl-CoA  (cytosol)
Subsystem: oxalate degradation II

1. fatty-acid--CoA ligase (tetradecanoate), EC 6.2.1.3
   ATP + CoA + H+ + Myristic acid => PPi + AMP + Myristoyl-CoA  (cytosol)
Subsystem: long-chain fatty acid activation

1. S-(5-deoxy-D-ribos-5-yl)-L-homocysteine homocysteine-lyase, EC 4.4.1.21
   S-Ribosylhomocysteine => Homocysteine + 4-5-dihydroxy-2-3-pentanedione  (cytosol)
Subsystem: S-adenosyl-L-methionine cycle I

1. rxn06663, EC 1.1.1.101
   NADPH + H+ + O-Alkylglycerone phosphate => NADP + 1-Alkyl-sn-glycero-3-phosphate  (cytosol)
2. Acetyl-CoA:1-alkyl-sn-glycero-3-phosphate 2-O-acetyltransferase, EC 2.3.1.51
   Acyl-CoA + 1-Alkyl-sn-glycero-3-phosphate => CoA + 2-Acyl-1-alkyl-sn-glycero-3-phosphate  (cytosol)
Subsystem: Ether lipid metabolism

1. N-Acetyl-D-galactosaminyl-(N-acetylneuraminyl)-D-galactosyl-D-, EC 3.2.1.52
   H2O + GM2 => N-Acetyl-D-chondrosamine + GM3  (cytosol)
Subsystem: Glycosphingolipid biosynthesis - ganglio series

1. Penicillin hydrolase, EC 3.5.2.6
   H2O + Penam => H+ + Penicilloic acid  (cytosol)
Subsystem: Penicillin and cephalosporin biosynthesis

1. rxn07456, EC 6.3.5.5
   2 ATP + NH3 + H2CO3 => 2 ADP + Phosphate + H+ + Carbamoylphosphate  (cytosol)
Subsystem: UREA CYCLE

1. D-Ala-D-Ala dipeptidase, EC 3.4.13.22, 3.4.17.14
   H2O + Ala-Ala <=> 2 D-Alanine  (cytosol)
Subsystem: vancomycin resistance I

1. rxn07573, EC 1.1.1.-
   NADPH + H+ + 3-Oxostearoyl-CoA => NADP + 3-Hydroxystearoyl-CoA  (cytosol)
Subsystem: Biosynthesis of unsaturated fatty acids

1. (E)-cinnamoyl-CoA:(R)-phenyllactate CoA-transferase, EC 2.8.3.17
   PLCT + (E)-Cinnamoyl-CoA <=> (E)-Cinnamate + (R)-Phenyllactyl-CoA  (cytosol)
Subsystem: Tropane, piperidine and pyridine alkaloid biosynthesis

1. 7-methyl-3-oxo-6-octenoyl-CoA:acetyl-CoA C-acyltransferase, EC 2.3.1.16
   CoA + 7-Methyl-3-oxo-6-octenoyl-CoA => Acetyl-CoA + 5-Methylhex-4-enoyl-CoA  (cytosol)
2. 3-methylcrotonyl-CoA:acetyl-CoA C-acyltransferase, EC 2.3.1.16
   CoA + 5-Methyl-3-oxo-4-hexenoyl-CoA => Acetyl-CoA + Dimethylacryloyl-CoA  (cytosol)
Subsystem: Geraniol degradation

1. 2-Oxogluterate dehydrogenase, EC 1.2.4.2, 1.8.1.4, 2.3.1.61
   NAD + CoA + 2-Oxoglutarate => NADH + CO2 + Succinyl-CoA  (cytosol)
Subsystem: superpathway of cytosolic glycolysis (plants), pyruvate dehydrogenase and TCA cycle

1. enoyl-[acyl-carrier-protein] reductase (NADH) (n-C16:0), EC 1.3.1.9
   NADH + H+ + (2E)-Hexadecenoyl-[acp] => NAD + Palmitoyl-ACP  (cytosol)
2. fatty-acyl-ACP hydrolase, EC 3.1.2.14
   H2O + Palmitoyl-ACP => H+ + Palmitate + ACP  (cytosol)
Subsystem: superpathway of fatty acid biosynthesis II (plant)

1. enoyl-[acyl-carrier-protein] reductase (NADPH) (n-C16:0), EC 1.3.1.10
   NADPH + H+ + (2E)-Hexadecenoyl-[acp] => NADP + Palmitoyl-ACP  (cytosol)
Subsystem: palmitate biosynthesis I (animals and fungi)

1. Spermidine acetyltransferase, EC 2.3.1.57
   Acetyl-CoA + Spermidine => CoA + H+ + N1-Acetylspermidine  (cytosol)
Subsystem: spermine and spermidine degradation I

1. stearoyl-glycerol-3-phosphate O-acyltransferase, EC 2.3.1.15
   Glycerol-3-phosphate + strcoa => CoA + 1-octadecanoyl-sn-glycerol 3-phosphate  (cytosol)
Subsystem: superpathway of phospholipid biosynthesis I (bacteria)

1. rxn11510, EC 2.7.1.-
   ATP + fructoselysine => ADP + Fructoselysine 6-phosphate  (cytosol)
Subsystem: fructoselysine and psicoselysine degradation

1. beta-D-glucuronoside glucuronosohydrolase, EC 3.2.1.31
   H2O + Luteolin 7-O-[beta-D-glucuronosyl-(1->2)-beta-D-glucuronide]-4'-O-beta-D- glucuronide => Glucuronate + Luteolin 7-O-beta-D-diglucuronide  (cytosol)
Subsystem: Flavone and flavonol biosynthesis

1. S-sulfanylglutathione:oxygen oxidoreductase, EC 1.13.11.18
   H2O + O2 + S-Sulfanylglutathione => GSH + Sulfite  (cytosol)
Subsystem: sulfide oxidation III (persulfide dioxygenase)

1. 2-dehydro-L-idonate:NADP+ 5-oxidoreductase, EC 1.1.1.274
   NADP + L-Sorbosonate <=> NADPH + H+ + 2,5-diketo-D-gluconate  (cytosol)
Subsystem: ketogluconate metabolism

1. 4-isopropenyl-7-methyloxepan-2-one lactonohydrolase, EC 3.1.1.83
   H2O + (4S,7R)-4-Isopropenyl-7-methyl-2-oxo-oxepanone => (3S)-6-Hydroxy-3-isopropenyl-heptanoate  (cytosol)
Subsystem: Limonene and pinene degradation

1. dTDP-4-oxo-2,6-dideoxy-D-glucose:NADP+ 3-oxidoreductase, EC 1.1.1.-
   NADPH + H+ + dTDP-3,4-dioxo-2,6-dideoxy-D-glucose <=> NADP + dTDP-4-oxo-2,6-dideoxy-D-glucose  (cytosol)
Subsystem: Polyketide sugar unit biosynthesis

1. ATP synthase (four protons for one ATP) (periplasm), EC 3.6.3.14, 7.1.2.2
   ADP [cytosol] + Phosphate [cytosol] + 4 H+ [extracellularC] => H2O [cytosol] + ATP [cytosol] + 3 H+ [cytosol]
Subsystem: ATP biosynthesis

1. 4-Methyl-2-oxopentanoate:NAD+ oxidoreductase, EC 1.2.1.25
   ADP + Phosphate + Isovaleryl-CoA => ATP + CoA + Isovaleric acid  (cytosol)
Subsystem: L-leucine degradation I